A pathway in Canis familiaris.

Steps of the pathway (the order is not curated; it follows the arrows of the diagram):
1. Cu²⁺ leads to Cu⁺ (catalysed by Reductase)
2. Cu²⁺ -- Cu²⁺ [enterocyte] (catalysed by SLC11A2)
3. Cu⁺ -- Cu⁺ [enterocyte] (catalysed by SLC31A1 [enterocyte])
4. Cu⁺ [enterocyte] -- Cu⁺ [vesicle] (catalysed by ATP7A [enterocyte]; linked disease: X-linked distal spinal muscular atrophy, Occipital horn syndrome, Menkes disease)
5. Cu⁺ [vesicle] -- Cu⁺
6. Cu²⁺ -- Cu²⁺ [hepatocyte] (catalysed by SLC11A2 [hepatocyte])
7. Cu⁺ -- Cu⁺ [hepatocyte] (catalysed by SLC31A1 [hepatocyte])
8. Cu⁺ [hepatocyte] -- Cu⁺ [vesicle] (catalysed by ATP7B [hepatocyte]; linked disease: Wilson disease, MEDNIK syndrome)

Gene products (4): ATP7A, ATP7B, SLC11A2, SLC31A1

Small molecules: Cu²⁺ (CHEBI:29036), Cu⁺ (CHEBI:49552)

Pathway name: Copper metabolism
Canis familiaris pathway, WikiPathways WP5189
This pathway was inferred from Homo sapiens pathway WP5189.gpml (WP5189_r140420) with a 100.0% conversion rate.
Classified as: Wilson disease; X-linked distal spinal muscular atrophy 3; MEDNIK syndrome; occipital horn syndrome; enterocyte; hepatocyte; copper homeostasis pathway; Menkes disease

This pathway shows copper metabolism and translocation for two cell types (enterocytes and hepatocytes), as well as associated disorders for transportation of copper to vesicles.
Copper is an essential trace element required for the functioning of metalloenzymes. Copper is ingested through diet, absorbed by enterocytes in the intestinal walls, and sent to hepatocytes via the hepatic portal system. 

This pathway model was constructed using chapter 39 of the book "Physician's Guide to the Diagnosis, Treatment, and Follow-Up of Inherited Metabolic Diseases (first edition)" by Blau (ISBN 3642403360)

Diagram labels: Bile; vesicle; Enterocyte; Hepatocyte; Blood
Notes on components:
- SLC11A2: SLC11A2 is the gene for DMT1 used in copper uptake
- Reductase: The reductase used for copper reduction prior to entering the cell via CTR1 channels for mammals are unknown (5). Two possible RHEA IDs: 22149 and 18702
- SLC31A1: obtained from SLC31A1
Literature for components:
- Reductase: PMID 35090891
References:
- Yasmeen S et al. (2014) Occipital horn syndrome and classical Menkes Syndrome caused by deep intronic mutations, leading to the activation of ATP7A pseudo-exon. Eur J Hum Genet. PMID 24002164
- Członkowska A et al. (2018) Wilson disease. Nat Rev Dis Primers. PMID 30190489
- Kar S et al. (2022) Copper(II) import and reduction are dependent on His-Met clusters in the extracellular amino terminus of human copper transporter-1. J Biol Chem. PMID 35090891
- Martinelli D et al. (2013) MEDNIK syndrome: a novel defect of copper metabolism treatable by zinc acetate therapy. Brain. PMID 23423674
- Bertini I et al. (2008) Menkes disease. Cell Mol Life Sci. PMID 17989919